XMP biosynthesis via de novo pathway in Flavobacterium fontis

Class: Purine metabolism. Proteins placed by automatic annotation (unreviewed entries).

Sub-pathway: XMP from IMP
Step 1 of 1: IMP dehydrogenase (EC 1.1.1.205). Genes: guaB (SAMN05444377_10677, A0A1M5AHW5)
  IMP + NAD(+) + H2O = XMP + NADH + H(+) [RHEA:11708]
